# Protein biosynthesis > translation initiation > Pre-Initiation Complex (PIC) module > eIF3 mRNA-to-PIC binding complex > component eIF3b

Organism: Selaginella moellendorffii
Source: MapMan bin assignment (PLAZA 5.0)

Genes assigned to this bin (1):
- SMO270G0119

Identifier: 17.4.1.3.2
Parent bin: Protein biosynthesis > translation initiation > Pre-Initiation Complex (PIC) module > eIF3 mRNA-to-PIC binding complex
